A KEGG organism pathway
Organism: Perognathus longimembris pacificus (Pacific pocket mouse) (Eukaryotes > Animals > Mammals > Rodents)
Genes are placed on KEGG's reference pathway by orthology. The organism may not use every step.

[Genes]
- Pole (125349241): DNA polymerase epsilon subunit 1 [K02324; EC 2.7.7.7]
- Pole2 (125363204): DNA polymerase epsilon subunit 2 [K02325; EC 2.7.7.7]
- Pole3 (125346812): DNA polymerase epsilon subunit 3 [K02326; EC 2.7.7.7]
- Pold1 (125338510): DNA polymerase delta subunit 1 [K02327; EC 2.7.7.7]
- Pold2 (125346608): DNA polymerase delta subunit 2 [K02328]
- Polb (125339359): DNA polymerase beta isoform X1 [K02330; EC 2.7.7.7, 4.2.99.-]
- 125363317: DNA polymerase beta [K02330; EC 2.7.7.7, 4.2.99.-]
- Polg (125338843): DNA polymerase subunit gamma-1 [K02332; EC 2.7.7.7]
- Polg2 (125365815): DNA polymerase subunit gamma-2, mitochondrial [K02333]
- Pold3 (125361625): DNA polymerase delta subunit 3 [K03504]
- Pold4 (125361347): DNA polymerase delta subunit 4 [K03505]
- Pole4 (125356389): DNA polymerase epsilon subunit 4 [K03506; EC 2.7.7.7]
- Poll (125346140): DNA polymerase lambda [K03512; EC 2.7.7.7, 4.2.99.-]
- Mutyh (125355074): A/G-specific adenine glycosylase [K03575; EC 3.2.2.31]
- Ung (125349022): uracil-DNA glycosylase [K03648; EC 3.2.2.27]
- Mpg (125340389): DNA-3-methyladenine glycosylase [K03652; EC 3.2.2.21]
- Ogg1 (125358791): N-glycosylase/DNA lyase [K03660; EC 3.2.2.-, 4.2.99.18]
- Fen1 (125362343): flap endonuclease 1 [K04799; EC 3.1.-.-]
- Pcna (125353285): proliferating cell nuclear antigen [K04802]
- Parg (125346593): poly(ADP-ribose) glycohydrolase [K07759; EC 3.2.1.143]
- Pnkp (125338592): bifunctional polynucleotide phosphatase/kinase [K08073; EC 3.1.3.32, 2.7.1.78]
- Neil1 (125368366): endonuclease VIII-like 1 [K10567; EC 3.2.2.-, 4.2.99.18]
- Neil2 (125339462): endonuclease VIII-like 2 [K10568; EC 3.2.2.-, 4.2.99.18]
- Neil3 (125339344): endonuclease VIII-like 3 [K10569; EC 3.2.2.-, 4.2.99.18]
- Lig1 (125368356): DNA ligase 1 [K10747; EC 6.5.1.1, 6.5.1.6, 6.5.1.7]
- Rfc1 (125364420): replication factor C subunit 1 [K10754]
- Rfc4 (125351898): replication factor C subunit 4 [K10755]
- Rfc2 (125368450): replication factor C subunit 2 [K10755]
- Rfc5 (125347734): replication factor C subunit 5 [K10756]
- Rfc3 (125348354): replication factor C subunit 3 [K10756]
- Apex1 (125358521): AP endonuclease 1 [K10771; EC 3.1.11.2]
- Nthl1 (125340706): endonuclease III [K10773; EC 3.2.2.-, 4.2.99.18]
- Lig3 (125365956): DNA ligase 3 [K10776; EC 6.5.1.1]
- Parp3 (125342695): protein mono-ADP-ribosyltransferase PARP3 isoform X1 [K10798; EC 2.4.2.-]
- Parp4 (125348449): protein mono-ADP-ribosyltransferase PARP4 isoform X1 [K10798; EC 2.4.2.-]
- Parp2 (125358515): poly [ADP-ribose] polymerase 2 [K10798, K28005; EC 2.4.2.-, 2.4.2.30]
- Smug1 (125363724): single-strand selective monofunctional uracil DNA glycosylase [K10800; EC 3.2.2.-]
- Mbd4 (125358827): methyl-CpG-binding domain protein 4 isoform X1 [K10801; EC 3.2.2.-]
- 125344677: high mobility group protein B1-like [K10802]
- Hmgb1 (125348375): high mobility group protein B1 [K10802]
- 125361614: high mobility group protein B1-like [K10802]
- 125361700: high mobility group protein B1-like [K10802]
- 125364634: high mobility group protein B1-like [K10802]
- 125366206: high mobility group protein B1-like [K10802]
- Xrcc1 (125368020): DNA-repair protein XRCC1 [K10803]
- Tdp1 (125362958): tyrosyl-DNA phosphodiesterase 1 [K10862; EC 3.1.4.-]
- 125355383: aprataxin [K10863; EC 3.6.1.70, 3.6.1.71, 3.6.1.72]
- Aptx (125362898): aprataxin [K10863; EC 3.6.1.70, 3.6.1.71, 3.6.1.72]
- Adprs (125354913): poly(ADP-ribose) glycohydrolase ARH3 [K11687; EC 3.2.1.143]
- Tdg (125359285): thymine-DNA glycosylase [K20813; EC 3.2.2.29]
- Parp1 (125359685): poly [ADP-ribose] polymerase 1 [K24070; EC 2.4.2.30]

The pathway described above: Base excision repair - Perognathus longimembris pacificus (Pacific pocket mouse)
KEGG pathway plop03410
Class: Genetic Information Processing > Replication and repair
